Bifidobacterium animalis subsp. lactis i797

Carbohydrate-active enzymes of this genome, by CAZy family (locus or protein name [GenBank protein]).
Taxonomy ID: 302911
Lineage: cellular organisms; Bacteria; Bacillati; Actinomycetota; Actinomycetes; Bifidobacteriales; Bifidobacteriaceae; Bifidobacterium; Bifidobacterium animalis
Glycoside Hydrolases (GH) in 39 proteins; GlycosylTransferases (GT) in 34 proteins; Carbohydrate Esterases (CE) in 4 proteins; Carbohydrate-Binding Modules (CBM) in 11 proteins

GH1
  K1717_00750 [QYU55969.1]
GH2
  K1717_01340 [QYU56605.1]
  K1717_02390 [QYU56265.1]
GH3
  K1717_00230 [QYU55876.1]
  K1717_05095 [QYU55325.1]
  K1717_07685 [QYU55768.1]
GH5+CBM10
  K1717_07220 [QYU55697.1]
GH13
  K1717_04735 [QYU55265.1]
  K1717_05625 [QYU55415.1]
  K1717_07755 [QYU55781.1]
  K1717_04600 (fragment) [QYU55244.1]
  K1717_07250 [QYU55701.1]
  K1717_04595 (fragment) [QYU55243.1]
  K1717_07890 [QYU55801.1]
  K1717_00680 (GtfA) [QYU55956.1]
GH25
  K1717_07520 [QYU55741.1]
  K1717_07515 [QYU56705.1]
GH30
  K1717_00255 [QYU55880.1]
  K1717_07065 [QYU55671.1]
GH32
  K1717_06200 [QYU55521.1]
GH36
  K1717_07900 [QYU55803.1]
  K1717_07925 [QYU55806.1]
  K1717_07620 [QYU55757.1]
GH42
  K1717_00260 [QYU55881.1]
  K1717_02425 [QYU56272.1]
GH43
  K1717_02565 [QYU56295.1]
GH43+CBM91
  K1717_02590 [QYU56300.1]
  K1717_02605 [QYU56303.1]
GH51
  K1717_00315 [QYU55892.1]
GH77
  K1717_07760 (MalQ) [QYU55782.1]
  K1717_01865 (MalQ) [QYU56167.1]
GH94
  K1717_07080 (fragment) [QYU56691.1]
GH127
  K1717_07870 [QYU55797.1]
GHnc
  K1717_06830 [QYU55627.1]
GT1
  K1717_06985 (fragment) [QYU55655.1]
  K1717_06980 (fragment) [QYU55654.1]
GT2
  K1717_06995 [QYU55657.1]
  K1717_06890 [QYU55639.1]
  K1717_07510 [QYU55740.1]
  K1717_06935 [QYU55646.1]
  K1717_06990 [QYU55656.1]
  K1717_07495 [QYU55737.1]
  K1717_06850 [QYU55631.1]
  K1717_06900 [QYU55641.1]
  K1717_06875 [QYU55636.1]
  K1717_07560 [QYU55746.1]
  K1717_06755 [QYU55614.1]
  K1717_06885 [QYU55638.1]
  K1717_07490 [QYU56704.1]
  K1717_02460 [QYU56275.1]
  K1717_06910 [QYU56688.1]
  K1717_02470 [QYU56277.1]
GT4
  K1717_05470 [QYU55388.1]
  K1717_04415 (GlgA) [QYU56641.1]
  K1717_03055 [QYU56386.1]
  K1717_04095 [QYU56635.1]
GT5
  K1717_00890 [QYU55995.1]
GT28
  K1717_05985 (MurG) [QYU55480.1]
GT35
  K1717_00370 [QYU55903.1]
GT39
  K1717_07660 [QYU55764.1]
GT51
  K1717_06770 [QYU55617.1]
  K1717_01085 [QYU56030.1]
GT111
  K1717_06905 [QYU55642.1]
GT119
  K1717_05990 [QYU55481.1]
  K1717_00425 [QYU55913.1]
GT127
  K1717_06895 [QYU55640.1]
GTnc
  K1717_04980 [QYU55305.1]
  K1717_06915 [QYU55643.1]
CE2
  K1717_00745 [QYU55968.1]
CE4
  K1717_00625 [QYU56595.1]
  K1717_00850 [QYU55987.1]
CE20
  K1717_02595 [QYU56301.1]
CBM23
  K1717_00060 (fragment) [QYU55845.1]
  K1717_00065 [QYU55846.1]
CBM48+GH13
  K1717_07735 [QYU55778.1]
  K1717_04945 (GlgB) [QYU55299.1]
  K1717_01880 (GlgX) [QYU56170.1]
  K1717_04855 (GlgX) [QYU56656.1]
  K1717_04590 (fragment) [QYU56644.1]
CBM50
  K1717_06050 [QYU55493.1]